Carnitine biosynthesis in Petasospora fabianii

Class: Amine and polyamine biosynthesis. Proteins placed by automatic annotation (unreviewed entries).

Member: trimethyllysine dioxygenase (EC 1.14.11.8). Genes: BON22_3245 (A0A1V2L5H7)
  N(6),N(6),N(6)-trimethyl-L-lysine + 2-oxoglutarate + O2 = (3S)-3-hydroxy-N(6),N(6),N(6)-trimethyl-L-lysine + succinate + CO2 [RHEA:14181]
